# RNA polymerase - Venatoribacter cucullus
KEGG pathway vcw03020
Organism: Venatoribacter cucullus (Prokaryotes > Bacteria > other Gammaproteobacteria > Venatoribacter)
Projected from a reference pathway through KEGG orthologs, so not all of it need apply to this organism.
Class: Genetic Information Processing > Transcription

Genes:
* rpoB (GJQ55_01055): DNA-directed RNA polymerase subunit beta [K03043; EC 2.7.7.6]
* rpoC (GJQ55_01060): DNA-directed RNA polymerase subunit beta' [K03046; EC 2.7.7.6]
* rpoA (GJQ55_01225): DNA-directed RNA polymerase subunit alpha [K03040; EC 2.7.7.6]
* rpoZ (GJQ55_12715): DNA-directed RNA polymerase subunit omega [K03060; EC 2.7.7.6]
